Glycerophospholipid metabolism - Vallitalea pronyensis
KEGG pathway vpy00564
Organism: Vallitalea pronyensis (Prokaryotes > Bacteria > Clostridia > Vallitalea)
The steps and any description are KEGG's general ones. This genome's genes are matched to them by orthology.
Class: Metabolism > Lipid metabolism

Reactions
Phosphatidate => CDP-diacylglycerol. CTP + Phosphatidate <=> Diphosphate + CDP-diacylglycerol (R01799, EC 2.7.7.41). Catalysed by phosphatidate cytidylyltransferase: HZI73_13615.
1,2-Diacyl-sn-glycerol => Phosphatidate. ATP + 1,2-Diacyl-sn-glycerol <=> ADP + Phosphatidate (R02240, EC 2.7.1.107). Catalysed by diacylglycerol kinase (ATP): HZI73_21750.
Phosphatidylcholine => Choline phosphate + 1,2-Diacyl-sn-glycerol. Phosphatidylcholine + H2O <=> 1,2-Diacyl-sn-glycerol + Choline phosphate (R01312, EC 3.1.4.3). Catalysed by phospholipase C: HZI73_17305.
sn-Glycero-3-phosphocholine => sn-Glycerol 3-phosphate + Choline. sn-Glycero-3-phosphocholine + H2O <=> Choline + sn-Glycerol 3-phosphate (R01030, EC 3.1.4.46). Catalysed by glycerophosphoryl diester phosphodiesterase: HZI73_07430, HZI73_09450.
sn-Glycerol 3-phosphate <=> Glycerone phosphate. sn-Glycerol 3-phosphate + NAD+ <=> Glycerone phosphate + NADH + H+ (R00842, EC 1.1.1.94). Catalysed by glycerol-3-phosphate dehydrogenase (NAD(P)+): HZI73_12095.
1-Acyl-sn-glycerol 3-phosphate => Phosphatidate. Phosphatidate + CoA <=> 1-Acyl-sn-glycerol 3-phosphate + Acyl-CoA (R02241, EC 2.3.1.51). Catalysed by 1-acyl-sn-glycerol-3-phosphate acyltransferase: HZI73_03545, HZI73_19035, HZI73_21700.
sn-Glycerol 3-phosphate <=> Glycerone phosphate. sn-Glycerol 3-phosphate + NADP+ <=> Glycerone phosphate + NADPH + H+ (R00844, EC 1.1.1.94). Catalysed by glycerol-3-phosphate dehydrogenase (NAD(P)+): HZI73_12095.
sn-Glycerol 3-phosphate <=> Glycerone phosphate. sn-Glycerol 3-phosphate + FAD <=> Glycerone phosphate + FADH2 (R00848, EC 1.1.5.3). Catalysed by glycerol-3-phosphate dehydrogenase: HZI73_10460, HZI73_18055.
sn-Glycerol 3-phosphate => 1-Acyl-sn-glycerol 3-phosphate. Acyl phosphate + sn-Glycerol 3-phosphate <=> 1-Acyl-sn-glycerol 3-phosphate + Orthophosphate (R12241, EC 2.3.1.275). Catalysed by acyl phosphate:glycerol-3-phosphate acyltransferase: plsY (HZI73_12090).
Phosphatidylethanolamine => Ethanolamine phosphate + 1,2-Diacyl-sn-glycerol. Phosphatidylethanolamine + H2O <=> 1,2-Diacyl-sn-glycerol + Ethanolamine phosphate (R02052, EC 3.1.4.3). Catalysed by phospholipase C: HZI73_17305.
sn-Glycero-3-phosphoethanolamine => Ethanolamine + sn-Glycerol 3-phosphate. sn-Glycero-3-phosphoethanolamine + H2O <=> Ethanolamine + sn-Glycerol 3-phosphate (R01470, EC 3.1.4.46). Catalysed by glycerophosphoryl diester phosphodiesterase: HZI73_07430, HZI73_09450.
CDP-diacylglycerol => Phosphatidylglycerophosphate. CDP-diacylglycerol + sn-Glycerol 3-phosphate <=> CMP + Phosphatidylglycerophosphate (R01801, EC 2.7.8.5). Catalysed by CDP-diacylglycerol---glycerol-3-phosphate 3-phosphatidyltransferase: pgsA (HZI73_12425), HZI73_24265.
Phosphatidylglycerophosphate => Phosphatidylglycerol. Phosphatidylglycerophosphate + H2O <=> Phosphatidylglycerol + Orthophosphate (R02029, EC 3.1.3.27). Catalysed by phosphatidylglycerophosphatase: HZI73_16640.
Phosphatidylglycerol => 1,2-Diacyl-sn-glycerol + 1,2-Diacyl-sn-glycerol. Phosphatidylglycerol + H2O <=> 1,2-Diacyl-sn-glycerol + sn-Glycerol 3-phosphate (R02027, EC 3.1.4.3). Catalysed by phospholipase C: HZI73_17305.
CDP-diacylglycerol + Phosphatidylglycerol => Cardiolipin. Phosphatidylglycerol + CDP-diacylglycerol <=> Cardiolipin + CMP (R02030, EC 2.7.8.41). Catalysed by cardiolipin synthase (CMP-forming): pgsA (HZI73_01305).
Phosphatidylglycerol => Cardiolipin. 2 Phosphatidylglycerol <=> Cardiolipin + Glycerol (R07390, EC 2.7.8.-). Catalysed by cardiolipin synthase A/B: cls (HZI73_17235).
